Non-phosphorylated Entner-Doudoroff pathway in Frondihabitans PAMC 28766 SR6

Genome GCF_001577365.1 (Actinomycetota); 9 of 11 orthologous groups present.

- Gdh, Glucose 1-dehydrogenase (COG1063; EC 1.1.1.47): AX769_RS08505 (WP_066278167.1, 361 aa), AX769_RS09590 (WP_066278580.1, 347 aa), AX769_RS16010 (WP_066281332.1, 395 aa)
  (1) D-glucose + NADP(+) = D-glucono-1,5-lactone + NADPH + H(+). (2) D-glucose + NAD(+) = D-glucono-1,5-lactone + NADH + H(+)
- Gld, Glucose 1-dehydrogenase (COG2303; EC 1.1.5.9): AX769_RS01325 (WP_204249297.1, 509 aa), AX769_RS05385 (WP_066276791.1, 515 aa), AX769_RS07640 (WP_204249337.1, 572 aa), AX769_RS11740 (WP_066279473.1, 528 aa), AX769_RS21175 (WP_239452101.1, 525 aa)
  a quinone + D-glucose = D-glucono-1,5-lactone + a quinol
- Gnl, Gluconolactonase (COG3386; EC 3.1.1.17): AX769_RS09290 (WP_066278490.1, 316 aa), AX769_RS10465 (WP_066283492.1, 284 aa), AX769_RS20225 (WP_066282743.1, 305 aa)
  D-glucono-1,5-lactone + H2O = D-gluconate + H(+)
- GntK, Gluconate kinase (COG3265; EC 2.7.1.12): AX769_RS05330 (WP_082764023.1, 158 aa)
  D-gluconate + ATP = 6-phospho-D-gluconate + ADP + H(+)
- GntF, Gluconate kinase (COG1070; EC 2.7.1.12): AX769_RS00025 (WP_066274530.1, 492 aa), AX769_RS02130 (WP_066275419.1, 518 aa), AX769_RS06535 (WP_082763533.1, 508 aa), AX769_RS19810 (WP_066282539.1, 536 aa), AX769_RS22310 (WP_066284637.1, 494 aa)
  D-gluconate + ATP = 6-phospho-D-gluconate + ADP + H(+)
- Gad, Gluconate dehydratase (COG4948; EC 4.2.1.39): AX769_RS17515 (WP_082763904.1, 369 aa), AX769_RS19210 (WP_066282348.1, 334 aa)
  D-gluconate = 2-dehydro-3-deoxy-D-gluconate + H2O
- CutA, Glyceraldehyde dehydrogenase large chain (COG1529; EC 1.2.99.8): AX769_RS03105 (WP_066275837.1, 933 aa)
  D-glyceraldehyde + A + H2O = (R)-glycerate + AH2 + H(+)
- CutB, Glyceraldehyde dehydrogenase medium chain (COG1319; EC 1.2.99.8): AX769_RS03110 (WP_066275842.1, 279 aa)
  D-glyceraldehyde + A + H2O = (R)-glycerate + AH2 + H(+)
- CutC, Glyceraldehyde dehydrogenase small chain (COG2080; EC 1.2.99.8): AX769_RS03105 (WP_066275837.1, 933 aa)
  D-glyceraldehyde + A + H2O = (R)-glycerate + AH2 + H(+)
Not found in this genome: GckA (COG2379), GarK (COG1929)
